7,8-dihydroneopterin triphosphate biosynthesis in Corynebacterium epidermidicanis

Class: Cofactor biosynthesis. Proteins placed by automatic annotation (unreviewed entries).

Sub-pathway: 7,8-dihydroneopterin triphosphate from GTP
Step 1 of 1: GTP cyclohydrolase I (EC 3.5.4.16). Genes: folE (CEPID_10805, A0A0G3GTX0)
  GTP + H2O = 7,8-dihydroneopterin 3'-triphosphate + formate + H(+) [RHEA:17473]
